losartan pharmacokinetics pathway
Chlorocebus sabaeus, Rat Genome Database Pathway Ontology annotations

The pathway of processing - absorption, distribution, metabolism or elimination - of losartan. The drug is an angiotensin II receptor type 1 antagonist used in the treatment of hypertension and heart failure. Genetic variations can result in changes in the availability of the drug.

Identifier: PW:0001463
Parent terms: is a losartan drug pathway
Evidence codes: ISO sequence orthology

Genes annotated directly (4):
- ABCB1 (ATP binding cassette subfamily B member 1): ISO PMID:10725273
- CYP2C8 (cytochrome P450 family 2 subfamily C member 8): ISO PMID:23118328
- CYP2C9 (cytochrome P450 family 2 subfamily C member 9): ISO PMID:21666702
- CYP3A4 (cytochrome P450 family 3 subfamily A member 4): ISO PMID:21666702
